# Multi-process regulation > phosphatidylinositol and inositol phosphate system > degradation > inositol-polyphosphate 1-phosphatase (SAL)

Organism: Carica papaya
Source: MapMan bin assignment (PLAZA 5.0)

Genes assigned to this bin (1):
- Cpa.g.sc42.165

Identifier: 27.5.2.3
Parent bin: Multi-process regulation > phosphatidylinositol and inositol phosphate system > degradation
